Fatty acid degradation - Coprothermobacter proteolyticus
KEGG pathway cpo00071
Organism: Coprothermobacter proteolyticus (Prokaryotes > Bacteria > Coprothermobacterota > Coprothermobacter)
The steps and any description are KEGG's general ones. This genome's genes are matched to them by orthology.
Class: Metabolism > Lipid metabolism

Reactions:
  3-Oxohexanoyl-CoA <=> Butanoyl-CoA + Acetyl-CoA. Acetyl-CoA + Butanoyl-CoA <=> CoA + 3-Oxohexanoyl-CoA (R01177, EC 2.3.1.9). Catalysed by acetyl-CoA C-acetyltransferase: COPRO5265_1386.
  Acetoacetyl-CoA <=> Acetyl-CoA. 2 Acetyl-CoA <=> CoA + Acetoacetyl-CoA (R00238, EC 2.3.1.9). Catalysed by acetyl-CoA C-acetyltransferase: COPRO5265_1386.
